Cell wall organisation > cell wall proteins > hydroxyproline-rich glycoprotein activities > extensin activities
Trifolium pratense, MapMan bin assignment (PLAZA 5.0)

Identifier: 21.4.1.3
Parent bin: Cell wall organisation > cell wall proteins > hydroxyproline-rich glycoprotein activities
Child terms with annotated genes: Cell wall organisation > cell wall proteins > hydroxyproline-rich glycoprotein activities > extensin activities > LRR-domain extensin (5); Cell wall organisation > cell wall proteins > hydroxyproline-rich glycoprotein activities > extensin activities > extensin glycosylation (6)

Cell wall organisation > cell wall proteins > hydroxyproline-rich glycoprotein activities > extensin activities > LRR-domain extensin (5):
- TPR.G21690
- TPR.G26032
- TPR.G2888
- TPR.G26098
- TPR.G30577

Cell wall organisation > cell wall proteins > hydroxyproline-rich glycoprotein activities > extensin activities > extensin glycosylation (6):
TPR.G9063 TPR.G8991 TPR.G7511 TPR.G29751 TPR.G14272 TPR.G28532
